Molybdopterin biosynthesis in Actinomycetospora corticicola

Class: Cofactor biosynthesis. Proteins placed by automatic annotation (unreviewed entries).

Member: molybdopterin molybdotransferase (EC 2.10.1.1). Genes: BJ983_005325 (A0A7Y9E100), BJ983_003160 (A0A7Y9J6B5)
  adenylyl-molybdopterin + molybdate = Mo-molybdopterin + AMP + H(+) [RHEA:35047]
Member: GTP 3',8-cyclase (EC 4.1.99.22). Genes: moaA (BJ983_005389, A0A7Y9E1P7)
  GTP + AH2 + S-adenosyl-L-methionine = (8S)-3',8-cyclo-7,8-dihydroguanosine 5'-triphosphate + 5'-deoxyadenosine + L-methionine + A + H(+) [RHEA:49576]
Member: cyclic pyranopterin monophosphate synthase (EC 4.6.1.17). Genes: moaC (BJ983_005339, A0A7Y9E1B8)
  (8S)-3',8-cyclo-7,8-dihydroguanosine 5'-triphosphate = cyclic pyranopterin phosphate + diphosphate [RHEA:49580]
Other members. Genes: BJ983_005340 (A0A7Y9E112)
